Pentose and glucuronate interconversion in Agrobacterium deltaense NCPPB 1641

Class: Carbohydrate metabolism. Proteins placed by automatic annotation (unreviewed entries).

Member: mannonate dehydratase (EC 4.2.1.8). Genes: uxuA (AGR7A_Lc10248, A0A1S7TSK4), uxuA (AGR7A_Lc130103, A0A1S7U227)
  D-mannonate = 2-dehydro-3-deoxy-D-gluconate + H2O [RHEA:20097]
